Pathway: Ether lipid metabolism - Sordaria macrospora
KEGG pathway smp00565
Organism: Sordaria macrospora (Eukaryotes > Fungi > Ascomycetes > Sordariomycetes)
The steps and any description are KEGG's general ones. This genome's genes are matched to them by orthology.
Class: Metabolism > Lipid metabolism

Reactions:
  O-1-Alk-1-enyl-2-acyl-sn-glycero-3-phosphoethanolamine => 1-(1-Alkenyl)-sn-glycero-3-phosphoethanolamine. O-1-Alk-1-enyl-2-acyl-sn-glycero-3-phosphoethanolamine + H2O <=> 1-(1-Alkenyl)-sn-glycero-3-phosphoethanolamine + Carboxylate (R07379, EC 3.1.1.4). Catalysed by TAG lipase / steryl ester hydrolase / phospholipase A2 / LPA acyltransferase: SMAC_05668; cytosolic phospholipase A2: SMAC_00918.
  O-1-Alk-1-enyl-2-acyl-sn-glycero-3-phosphoethanolamine <=> 1-Alkenyl-2-acylglycerol. O-1-Alk-1-enyl-2-acyl-sn-glycero-3-phosphoethanolamine + CMP <=> 1-Alkenyl-2-acylglycerol + CDP-ethanolamine (R07384, EC 2.7.8.1). Catalysed by ethanolaminephosphotransferase: SMAC_05436, SMAC_02941.
  O-1-Alk-1-enyl-2-acyl-sn-glycero-3-phosphoethanolamine => 2-Acyl-1-(1-alkenyl)-sn-glycero-3-phosphate. O-1-Alk-1-enyl-2-acyl-sn-glycero-3-phosphoethanolamine + H2O <=> 2-Acyl-1-(1-alkenyl)-sn-glycero-3-phosphate + Ethanolamine (R07385, EC 3.1.4.4). Catalysed by phospholipase D1/2: SMAC_06126, SMAC_01005, SMAC_01204.
  2-Acetyl-1-alkyl-sn-glycero-3-phosphocholine => 1-Organyl-2-lyso-sn-glycero-3-phosphocholine. 2-Acetyl-1-alkyl-sn-glycero-3-phosphocholine + H2O <=> 1-Organyl-2-lyso-sn-glycero-3-phosphocholine + Acetate (R04452, EC 3.1.1.47). Catalysed by platelet-activating factor acetylhydrolase: SMAC_05168, SMAC_07063; platelet-activating factor acetylhydrolase IB subunit alpha: SMAC_05575, SMAC_06094.
  1-Organyl-2-lyso-sn-glycero-3-phosphocholine => 2-Acetyl-1-alkyl-sn-glycero-3-phosphocholine. Acetyl-CoA + 1-Organyl-2-lyso-sn-glycero-3-phosphocholine <=> CoA + 2-Acetyl-1-alkyl-sn-glycero-3-phosphocholine (R03437, EC 2.3.1.67). Catalysed by lysophospholipid acyltransferase: SMAC_05367.
  1-Radyl-2-acyl-sn-glycero-3-phosphocholine => 1-Organyl-2-lyso-sn-glycero-3-phosphocholine. 1-Radyl-2-acyl-sn-glycero-3-phosphocholine + H2O <=> 1-Organyl-2-lyso-sn-glycero-3-phosphocholine + Carboxylate (R07387, EC 3.1.1.4). Catalysed by TAG lipase / steryl ester hydrolase / phospholipase A2 / LPA acyltransferase: SMAC_05668; cytosolic phospholipase A2: SMAC_00918.
  1-Alkyl-2-acylglycerol => 1-Alkyl-2-acylglycerophosphoethanolamine. CDP-ethanolamine + 1-Alkyl-2-acylglycerol <=> CMP + 1-Alkyl-2-acylglycerophosphoethanolamine (R06364, EC 2.7.8.1). Catalysed by ethanolaminephosphotransferase: SMAC_05436, SMAC_02941.
  O-Alkylglycerone phosphate => 1-Alkyl-sn-glycero-3-phosphate. 1-Alkyl-sn-glycero-3-phosphate + NADP+ <=> O-Alkylglycerone phosphate + NADPH + H+ (R04360, EC 1.1.1.101). Catalysed by 1-acylglycerone phosphate reductase: SMAC_03060, SMAC_00523.
